A KEGG organism pathway
Organism: Flavobacterium channae (Prokaryotes > Bacteria > Bacteroidota > Flavobacterium)
The steps and any description are KEGG's general ones. This genome's genes are matched to them by orthology.
Only part of this genome's gene assignments is listed here.

Reaction sequence 1
1. L-Aspartate => 4-Phospho-L-aspartate. ATP + L-Aspartate <=> ADP + 4-Phospho-L-aspartate (R00480, EC 2.7.2.4). Catalysed by aspartate kinase: LOS89_01095; bifunctional aspartokinase / homoserine dehydrogenase 1: thrA (LOS89_01780).
2. 4-Phospho-L-aspartate => L-Aspartate 4-semialdehyde. L-Aspartate 4-semialdehyde + Orthophosphate + NADP+ <=> 4-Phospho-L-aspartate + NADPH + H+ (R02291, EC 1.2.1.11). Catalysed by aspartate-semialdehyde dehydrogenase: LOS89_00970.
3. L-Aspartate 4-semialdehyde <=> L-Homoserine. L-Homoserine + NAD+ <=> L-Aspartate 4-semialdehyde + NADH + H+ (R01773, EC 1.1.1.3). Catalysed by bifunctional aspartokinase / homoserine dehydrogenase 1: thrA. Alternatively: L-Homoserine + NADP+ <=> L-Aspartate 4-semialdehyde + NADPH + H+ (R01775, EC 1.1.1.3). Catalysed by bifunctional aspartokinase / homoserine dehydrogenase 1: thrA.
4. L-Homoserine => O-Phospho-L-homoserine. ATP + L-Homoserine <=> ADP + O-Phospho-L-homoserine (R01771, EC 2.7.1.39). Catalysed by homoserine kinase: LOS89_06955.
5. O-Phospho-L-homoserine => L-Threonine. O-Phospho-L-homoserine + H2O <=> L-Threonine + Orthophosphate (R01466, EC 4.2.3.1). Catalysed by threonine synthase: thrC (LOS89_06960).

Reaction sequence 2
1. 3-Phospho-D-glycerate <=> 3-Phosphonooxypyruvate. 3-Phospho-D-glycerate + NAD+ <=> 3-Phosphonooxypyruvate + NADH + H+ (R01513, EC 1.1.1.95). Catalysed by D-3-phosphoglycerate dehydrogenase / 2-oxoglutarate reductase: LOS89_03915, LOS89_12330.
2. 3-Phosphonooxypyruvate <=> O-Phospho-L-serine. O-Phospho-L-serine + 2-Oxoglutarate <=> 3-Phosphonooxypyruvate + L-Glutamate (R04173, EC 2.6.1.52). Catalysed by phosphoserine aminotransferase: serC (LOS89_03920).
3. O-Phospho-L-serine => L-Serine. O-Phospho-L-serine + H2O <=> L-Serine + Orthophosphate (R00582, EC 3.1.3.3). Catalysed by phosphoserine phosphatase: serB (LOS89_06765).

Reaction sequence 3
1. Glycine + Lipoylprotein <=> [Protein]-S8-aminomethyldihydrolipoyllysine + CO2 (R03425, EC 1.4.4.2). Catalysed by glycine cleavage system P protein (glycine dehydrogenase): gcvP (LOS89_02135).
2. [Protein]-S8-aminomethyldihydrolipoyllysine + Tetrahydrofolate <=> Dihydrolipoylprotein + 5,10-Methylenetetrahydrofolate + Ammonia (R04125, EC 2.1.2.10). Catalysed by glycine cleavage system T protein (aminomethyltransferase): gcvT (LOS89_06965).
3. Dihydrolipoylprotein => Lipoylprotein. Dihydrolipoylprotein + NAD+ <=> Lipoylprotein + NADH + H+ (R03815, EC 1.8.1.4). Catalysed by dihydrolipoyl dehydrogenase: lpdA (LOS89_07685), lpdA (LOS89_08070).
4. From the substrate of step 2: Glycine + Tetrahydrofolate => Ammonia + 5,10-Methylenetetrahydrofolate. Glycine + Tetrahydrofolate + NAD+ <=> 5,10-Methylenetetrahydrofolate + Ammonia + CO2 + NADH + H+ (R01221, EC 1.4.1.27). Catalysed by glycine cleavage system P protein (glycine dehydrogenase): gcvP; dihydrolipoyl dehydrogenase: lpdA; glycine cleavage system T protein (aminomethyltransferase): gcvT; glycine cleavage system H protein: gcvH (LOS89_11255).

Further reactions
Glycine <=> L-Serine. 5,10-Methylenetetrahydrofolate + Glycine + H2O <=> Tetrahydrofolate + L-Serine (R00945, EC 2.1.2.1). Catalysed by glycine hydroxymethyltransferase: LOS89_08250.
L-Serine => Pyruvate. L-Serine <=> Pyruvate + Ammonia (R00220, EC 4.3.1.17). Catalysed by L-serine dehydratase: LOS89_07600.
L-Serine + L-Homocysteine => L-Cystathionine. L-Serine + L-Homocysteine <=> L-Cystathionine + H2O (R01290, EC 4.2.1.22). Catalysed by cystathionine beta-synthase: LOS89_06985, LOS89_09980.
L-Threonine <=> Glycine. L-Threonine <=> Glycine + Acetaldehyde (R00751, EC 4.1.2.48). Catalysed by threonine aldolase: LOS89_07005.
Glycine <=> L-2-Amino-3-oxobutanoic acid. Acetyl-CoA + Glycine <=> CoA + L-2-Amino-3-oxobutanoic acid (R00371, EC 2.3.1.29). Catalysed by glycine C-acetyltransferase: kbl (LOS89_00670), LOS89_08485.
Glycine <=> L-Allothreonine. L-Allothreonine <=> Glycine + Acetaldehyde (R06171, EC 4.1.2.48). Catalysed by threonine aldolase: LOS89_07005.
L-Serine => L-Cysteine. L-Serine + Hydrogen sulfide <=> L-Cysteine + H2O (R00891, EC 4.2.1.22). Catalysed by cystathionine beta-synthase: LOS89_06985, LOS89_09980.
L-Serine => Phosphatidylserine. CDP-diacylglycerol + L-Serine <=> CMP + Phosphatidylserine (R01800, EC 2.7.8.8). Catalysed by CDP-diacylglycerol---serine O-phosphatidyltransferase: LOS89_02890.
L-Serine => L-Tryptophan. L-Serine + Indoleglycerol phosphate <=> L-Tryptophan + D-Glyceraldehyde 3-phosphate + H2O (R02722, EC 4.2.1.20). Catalysed by tryptophan synthase alpha chain: trpA (LOS89_08230); tryptophan synthase beta chain: trpB (LOS89_08225).
2-Phospho-D-glycerate <=> 3-Phospho-D-glycerate (R01518, EC 5.4.2.12). Catalysed by 2,3-bisphosphoglycerate-independent phosphoglycerate mutase: gpmI (LOS89_10745).

Name of this pathway: Glycine, serine and threonine metabolism - Flavobacterium channae
KEGG pathway fcb00260
Class: Metabolism > Amino acid metabolism

Serine is derived from 3-phospho-D-glycerate, an intermediate of glycolysis, and glycine is derived from serine. Threonine is an essential amino acid, which animals cannot synthesize. In bacteria and plants, threonine is derived from aspartate.

Modules complete in this genome
Serine biosynthesis, glycerate-3P => serine (M00020)
Threonine biosynthesis, aspartate => homoserine => threonine (M00018)
Glycine cleavage system (M00621)
